Organism: Brachypodium distachyon
Source: MapMan bin assignment (PLAZA 5.0)

Genes assigned to this bin (1):
- Bradi3g27288

MapMan bin: Photosynthesis > photophosphorylation > photosystem II > PS-II complex > component PsbZ
Identifier: 1.1.1.2.14
Parent bin: Photosynthesis > photophosphorylation > photosystem II > PS-II complex
